Pyridoxal 5'-phosphate biosynthesis in Lachnobacterium bovis DSM 14045

Class: Cofactor biosynthesis. Proteins placed by automatic annotation (unreviewed entries).

Member: pyridoxal 5'-phosphate synthase (glutamine hydrolyzing) (EC 4.3.3.6). Genes: pdxS (SAMN02910414_01939, A0A1H3L8H0)
  aldehydo-D-ribose 5-phosphate + D-glyceraldehyde 3-phosphate + L-glutamine = pyridoxal 5'-phosphate + L-glutamate + phosphate + 3 H2O + H(+) [RHEA:31507]
Member: pyridoxal 5'-phosphate synthase (glutamine hydrolyzing) (EC 4.3.3.6); glutaminase (EC 3.5.1.2). Genes: pdxT (SAMN02910414_01938, A0A1H3L9P2)
  aldehydo-D-ribose 5-phosphate + D-glyceraldehyde 3-phosphate + L-glutamine = pyridoxal 5'-phosphate + L-glutamate + phosphate + 3 H2O + H(+) [RHEA:31507]
  L-glutamine + H2O = L-glutamate + NH4(+) [RHEA:15889]
